L-serine biosynthesis in Bhargavaea ginsengi

Class: Amino-acid biosynthesis. Proteins placed by automatic annotation (unreviewed entries).

Sub-pathway: L-serine from 3-phospho-D-glycerate
Step 1 of 3: phosphoglycerate dehydrogenase (EC 1.1.1.95); 2-oxoglutarate reductase (EC 1.1.1.399). Genes: SAMN04488127_2521 (A0A1H7AZU7)
  (2R)-3-phosphoglycerate + NAD(+) = 3-phosphooxypyruvate + NADH + H(+) [RHEA:12641]
  (R)-2-hydroxyglutarate + NAD(+) = 2-oxoglutarate + NADH + H(+) [RHEA:49612]
